# Protein biosynthesis > ribosome biogenesis > small ribosomal subunit (SSU) > SSU proteome > component RPS15

Organism: Prasinoderma coloniale
Source: MapMan bin assignment (PLAZA 5.0)

Genes assigned to this bin (1):
- PRCOL_00007002

Identifier: 17.1.3.1.16
Parent bin: Protein biosynthesis > ribosome biogenesis > small ribosomal subunit (SSU) > SSU proteome
